# Lipid metabolism > lipid degradation > triacylglycerol lipase activities > diacyl-/triacylglycerol lipase activities > lipase (Patatin/SDP)

Organism: Oropetium thomaeum
Source: MapMan bin assignment (PLAZA 5.0)

Genes assigned to this bin (2):
- Ot_Chr3_g12595
- Ot_Chr10_g17063

Identifier: 5.7.1.2.1
Parent bin: Lipid metabolism > lipid degradation > triacylglycerol lipase activities > diacyl-/triacylglycerol lipase activities
